Organism: Pyrobaculum islandicum DSM 4184. Proteins placed by automatic annotation (unreviewed entries).

Sub-pathway: S-methyl-5-thio-alpha-D-ribose 1-phosphate from S-methyl-5'-thioadenosine (phosphorylase route)
Step 1 of 1: S-methyl-5'-thioadenosine phosphorylase (EC 2.4.2.28). Genes: mtnP (Pisl_0582, A1RS28)
  S-methyl-5'-thioadenosine + phosphate = 5-(methylsulfanyl)-alpha-D-ribose 1-phosphate + adenine [RHEA:11852]

Pathway: L-methionine biosynthesis via salvage pathway (amino-acid biosynthesis) in Pyrobaculum islandicum DSM 4184.
